Aminobenzoate degradation - Mycobacterium paragordonae
KEGG pathway mpag00627
Organism: Mycobacterium paragordonae (Prokaryotes > Bacteria > Actinomycetota > Mycobacterium)
Genes are placed on KEGG's reference pathway by orthology. The organism may not use every step.
Class: Metabolism > Xenobiotics biodegradation and metabolism

Reactions
* Benzoyl phosphate => Benzoate. Benzoyl phosphate + H2O <=> Benzoate + Orthophosphate (R01421, EC 3.6.1.7). Catalysed by acylphosphatase: C0J29_10370.
* Parathion => Paraoxon. Parathion + [Reduced NADPH---hemoprotein reductase] + Oxygen <=> Paraoxon + [Oxidized NADPH---hemoprotein reductase] + Sulfur + H2O (R05259, EC 1.14.14.1). Catalysed by cytochrome P450 / NADPH-cytochrome P450 reductase: C0J29_08595.
* Hydroxylaminobenzene => 2-Aminophenol. 2-Aminophenol <=> Hydroxylaminobenzene (R05383, EC 5.4.4.1). Catalysed by (hydroxyamino)benzene mutase: C0J29_07680.
* Phenol => 4-Hydroxybenzoate. 4-Hydroxybenzoate <=> Phenol + CO2 (R01238, EC 4.1.1.61). Catalysed by flavin prenyltransferase: C0J29_07685.
* Crotonoyl-CoA => (S)-3-Hydroxybutanoyl-CoA. (S)-3-Hydroxybutanoyl-CoA <=> Crotonoyl-CoA + H2O (R03026, EC 4.2.1.17). Catalysed by enoyl-CoA hydratase: C0J29_24225, C0J29_12920, C0J29_09620.
* Thiobenzamide => Thiobenzamide S-oxide. Thiobenzamide + Oxygen + NADPH + H+ <=> Thiobenzamide S-oxide + NADP+ + H2O (R07836, EC 1.14.13.-). Catalysed by monooxygenase: C0J29_21295, C0J29_21300, C0J29_29860.
* Thiobenzamide S-oxide => Thiobenzamide S,S-dioxide. Thiobenzamide S-oxide + NADPH + H+ + Oxygen <=> Thiobenzamide S,S-dioxide + NADP+ + H2O (R07837, EC 1.14.13.-). Catalysed by monooxygenase: C0J29_21295, C0J29_21300, C0J29_29860.
* Benzamide => Benzoate. Benzamide + H2O <=> Benzoate + Ammonia (R05590, EC 3.5.1.4). Catalysed by amidase: C0J29_20480, C0J29_22890, C0J29_00675, C0J29_05070, C0J29_10590.
